L-lysine degradation via saccharopine pathway in Cyclobacterium lianum

Class: Amino-acid degradation. Proteins placed by automatic annotation (unreviewed entries).

Sub-pathway: glutaryl-CoA from L-lysine
Step 6 of 6: dihydrolipoyllysine-residue succinyltransferase (EC 2.3.1.61). Genes: SAMN04488057_10237 (A0A1M7JJ04)
  N(6)-[(R)-dihydrolipoyl]-L-lysyl-[protein] + succinyl-CoA = N(6)-[(R)-S(8)-succinyldihydrolipoyl]-L-lysyl-[protein] + CoA [RHEA:15213]
